Protein biosynthesis > ribosome biogenesis > large ribosomal subunit (LSU) > LSU processome > pre-60S ribosomal subunit nuclear assembly > assembly factor (NOP16)
Brassica napus, MapMan bin assignment (PLAZA 5.0)

Identifier: 17.1.2.2.1.6
Parent bin: Protein biosynthesis > ribosome biogenesis > large ribosomal subunit (LSU) > LSU processome > pre-60S ribosomal subunit nuclear assembly

Genes assigned to this bin (3):
- A10p01520
- C05p01490
- C08p00260
